Mycobactin biosynthesis in Kocuria coralli

Class: Siderophore biosynthesis. Proteins placed by automatic annotation (unreviewed entries).

Member: L-lysine N(6)-monooxygenase (NADPH) (EC 1.14.13.59). Genes: FCK90_09030 (A0A5J5KWN1)
  L-lysine + NADPH + O2 = N(6)-hydroxy-L-lysine + NADP(+) + H2O [RHEA:23228]
